A KEGG organism pathway
Organism: Paenibacillus crassostreae (Prokaryotes > Bacteria > Bacilli > Paenibacillus)
Derived from the reference map by orthology, which does not show that the pathway is active here.
Only part of this genome's gene assignments is listed here.

[Genes]
ffs (LPB68_11380): signal recognition particle 4.5S RNA [K01983]
secA (LPB68_14270): preprotein translocase subunit SecA [K03070; EC 7.4.2.8]
LPB68_21125: accessory Sec system translocase SecA2 [K03070; EC 7.4.2.8]
LPB68_14910: preprotein translocase subunit SecY [K03076]
LPB68_08975: signal peptidase I [K03100; EC 3.4.21.89]
LPB68_19725: signal peptidase I [K03100; EC 3.4.21.89]
LPB68_05120: signal peptidase II [K03101; EC 3.4.23.36]
LPB68_18855: signal peptidase II [K03101; EC 3.4.23.36]
LPB68_19690: signal recognition particle protein [K03106; EC 3.6.5.4]
LPB68_19675: signal recognition particle-docking protein FtsY [K03110]

This pathway is Protein export - Paenibacillus crassostreae.
KEGG pathway pcx03060
Class: Genetic Information Processing > Folding, sorting and degradation
